Terpenoid backbone biosynthesis in Ochrobactrum anthropi CTS 325
Subsystem of AGORA2 Ochrobactrum anthropi CTS 325, a genome-scale metabolic model of Ochrobactrum anthropi CTS 325, version 2.01. It holds 20 reactions and 11 genes.
Reactions are grouped by the subsystem they have in other AGORA2 strains.

1. 1-deoxy-D-xylulose 5-phosphate synthase, EC 4.1.3.37
   Glyceraldehyde 3-phosphate + H+ + Pyruvate -> CO2 + 1-deoxy-D-xylulose 5-phosphate  (cytoplasm)
   Genes: 1151114.3.927.peg
   MetaNetX MNXR55306

2. 1-deoxy-D-xylulose reductoisomerase, reversible, EC 1.1.1.267
   1-deoxy-D-xylulose 5-phosphate + H+ + NADPH <-> 2-C-methyl-D-erythritol 4-phosphate + NADP+  (cytoplasm)
   MetaNetX MNXR1818

3. 2-C-methyl-D-erythritol 4-phosphate cytidylyltransferase, EC 2.7.7.60
   2-C-methyl-D-erythritol 4-phosphate + CTP + H+ -> 4-(cytidine 5-diphospho)-2-C-methyl-D-erythritol + Diphosphate  (cytoplasm)
   Genes: Q7K_RS0113345
   MetaNetX MNXR69431

4. 4-(cytidine 5-diphospho)-2-C-methyl-D-erythritol kinase, EC 2.7.1.148
   4-(cytidine 5-diphospho)-2-C-methyl-D-erythritol + ATP -> 2-phospho-4-(cytidine 5-diphospho)-2-C-methyl-D-erythritol + ADP + H+  (cytoplasm)
   Genes: Q7K_RS0104520
   MetaNetX MNXR1102

5. 2-C-methyl-D-erythritol 2,4-cyclodiphosphate synthase, EC 4.6.1.12
   2-phospho-4-(cytidine 5-diphospho)-2-C-methyl-D-erythritol -> 2-C-methyl-D-erythritol 2,4-cyclodiphosphate + CMP  (cytoplasm)
   Genes: Q7K_RS0113345
   MetaNetX MNXR3474

6. 2C-methyl-D-erythritol 2,4 cyclodiphosphate dehydratase, EC 1.17.7.1
   2-C-methyl-D-erythritol 2,4-cyclodiphosphate + NADH -> 1-hydroxy-2-methyl-2-(E)-butenyl 4-diphosphate + H2O + NAD+  (cytoplasm)
   Genes: Q7K_RS0120990
   MetaNetX MNXR55700

7. 1-hydroxy-2-methyl-2-(E)-butenyl 4-diphosphate reductase (dmpp), EC 1.17.1.2
   1-hydroxy-2-methyl-2-(E)-butenyl 4-diphosphate + H+ + NADH -> Dimethylallyl diphosphate + H2O + NAD+  (cytoplasm)
   Genes: WP_010658405.1 or Q7K_RS0104910
   MetaNetX MNXR68731

8. Dimethylallyl-diphosphate:aspulvinone-E dimethylallyltransferase
   Aspulvinone E + 2 Dimethylallyl diphosphate <-> Aspulvinone H + 2 Diphosphate  (cytoplasm)
   Genes: Q7K_RS0104610

9. 4-hydroxy-3-methylbut-2-enyl diphosphate reductase (NADP), reversible, EC 1.17.1.2
   1-hydroxy-2-methyl-2-(E)-butenyl 4-diphosphate + H+ + NADPH <-> Dimethylallyl diphosphate + H2O + NADP+  (cytoplasm)
   Genes: Q7K_RS0104910 or WP_010658405.1
   MetaNetX MNXR71767

10. dimethylallyl-diphosphate:leachianone-G 2-dimethylallyltransferase
   Dimethylallyl diphosphate + Leachianone G <-> Diphosphate + Sophoraflavanone G  (cytoplasm)
   Genes: Q7K_RS0112000

11. 1-hydroxy-2-methyl-2-(E)-butenyl 4-diphosphate reductase (ipdp), EC 1.17.1.2
   1-hydroxy-2-methyl-2-(E)-butenyl 4-diphosphate + H+ + NADH -> H2O + Isopentenyl diphosphate + NAD+  (cytoplasm)
   Genes: Q7K_RS0104910 or WP_010658405.1
   MetaNetX MNXR55660

12. all-trans-Heptaprenyltransferase, EC 2.5.1.90
   all-trans-Heptaprenyl diphosphate + Isopentenyl diphosphate -> all-trans-Octaprenyl diphosphate + Diphosphate  (cytoplasm)
   MetaNetX MNXR74518

13. trans-hexaprenyltranstransferase, EC 2.5.1.30
   all-trans-Hexaprenyl diphosphate + Isopentenyl diphosphate -> all-trans-Heptaprenyl diphosphate + Diphosphate  (cytoplasm)
   MetaNetX MNXR69238

14. Hexaprenyl-pyrophosphate-synthase, EC 2.5.1.83
   Farnesyl diphosphate + 3 Isopentenyl diphosphate -> all-trans-Hexaprenyl diphosphate + 3 Diphosphate  (cytoplasm)
   MetaNetX MNXR57406

15. isopentenyl-diphosphateNAD(P)+ oxidoreductase, EC 1.17.1.2
   1-hydroxy-2-methyl-2-(E)-butenyl 4-diphosphate + H+ + NADPH -> H2O + Isopentenyl diphosphate + NADP+  (cytoplasm)
   Genes: Q7K_RS0104910 or WP_010658405.1
   MetaNetX MNXR57060

16. geranylgeranyltransferase, EC 2.5.1.32
   2 2-trans,6-trans,10-trans-geranylgeranyl diphosphate(3-) <-> Prephytoene diphosphate + Diphosphate  (cytoplasm)
   Genes: Q7K_RS0119920 or WP_010661253.1
   MetaNetX MNXR71200

17. geranylgeranyltransferase, EC 2.5.1.32
   Prephytoene diphosphate <-> Phytoene + Diphosphate  (cytoplasm)
   Genes: Q7K_RS0119920 or WP_010661253.1
   MetaNetX MNXR8603

18. geranylgeranyltransferase, EC 2.5.1.32
   Prephytoene diphosphate <-> 15-cis-Phytoene + Diphosphate  (cytoplasm)
   Genes: WP_010661253.1 or Q7K_RS0119920
   MetaNetX MNXR15602

19. S-prenyl-L-cysteine:oxygen oxidoreductase
   H2O + O2 + Prenyl-L-cysteine -> L-cysteine + Hydrogen peroxide + Prenal  (cytoplasm)
   Genes: msrA [WP_010659379.1]

20. solanesyl-diphosphate:4-hydroxybenzoate nonaprenyltransferase
   4-hydroxybenzoate + all-trans-Nonaprenyl diphosphate; solanesyl diphosphate <-> Nonaprenyl-4-hydroxybenzoate + Diphosphate  (cytoplasm)
   Genes: Q7K_RS0104610

Genes: Q7K_RS0104520, Q7K_RS0104610, WP_010658405.1, Q7K_RS0104910, 1151114.3.927.peg, Q7K_RS0119920, WP_010661253.1, Q7K_RS0112000, Q7K_RS0120990, Q7K_RS0113345, msrA